A KEGG organism pathway
Organism: Enterococcus saccharolyticus (Prokaryotes > Bacteria > Bacilli > Enterococcus)
Derived from the reference map by orthology, which does not show that the pathway is active here.
Only part of this genome's gene assignments is listed here.

## Reactions
* Pyruvate + Thiamin diphosphate => 2-(alpha-Hydroxyethyl)thiamine diphosphate. Pyruvate + Thiamin diphosphate <=> 2-(alpha-Hydroxyethyl)thiamine diphosphate + CO2 (R00014, EC 1.2.4.1). Catalysed by pyruvate dehydrogenase E1 component subunit alpha: pdhA (ACMHDP_03605).
* 2-(alpha-Hydroxyethyl)thiamine diphosphate + Enzyme N6-(lipoyl)lysine <=> [Dihydrolipoyllysine-residue acetyltransferase] S-acetyldihydrolipoyllysine + Thiamin diphosphate (R03270, EC 1.2.4.1). Catalysed by pyruvate dehydrogenase E1 component subunit alpha: pdhA.
* Enzyme N6-(dihydrolipoyl)lysine <=> Enzyme N6-(lipoyl)lysine. Enzyme N6-(dihydrolipoyl)lysine + NAD+ <=> Enzyme N6-(lipoyl)lysine + NADH + H+ (R07618, EC 1.8.1.4). Catalysed by dihydrolipoyl dehydrogenase: lpdA (ACMHDP_03590).
* Acetyl-CoA <=> Acetyl phosphate. Acetyl-CoA + Orthophosphate <=> CoA + Acetyl phosphate (R00230, EC 2.3.1.8). Catalysed by phosphate acetyltransferase: pta (ACMHDP_05480).
* Phosphoenolpyruvate => Pyruvate. ATP + Pyruvate <=> ADP + Phosphoenolpyruvate (R00200, EC 2.7.1.40). Catalysed by pyruvate kinase: pyk (ACMHDP_00035).
* Acetyl-CoA + Formate <=> Pyruvate. Acetyl-CoA + Formate <=> CoA + Pyruvate (R00212, EC 2.3.1.54). Catalysed by formate C-acetyltransferase: pflB (ACMHDP_03860).
* Acetyl-CoA => Malonyl-CoA. ATP + Acetyl-CoA + HCO3- <=> ADP + Orthophosphate + Malonyl-CoA (R00742, EC 6.4.1.2). Catalysed by acetyl-CoA carboxylase carboxyl transferase subunit beta: accD (ACMHDP_01005); acetyl-CoA carboxylase biotin carboxyl carrier protein: accB (ACMHDP_00990).
* Acetyl-CoA => alpha-Isopropylmalate. alpha-Isopropylmalate + CoA <=> Acetyl-CoA + 3-Methyl-2-oxobutanoic acid + H2O (R01213, EC 2.3.3.13). Catalysed by 2-isopropylmalate synthase: ACMHDP_12860.
* Phosphoenolpyruvate => Pyruvate. Nucleoside triphosphate + Pyruvate <=> NDP + Phosphoenolpyruvate (R02320, EC 2.7.1.40). Catalysed by pyruvate kinase: pyk.
* Ethanol <=> Acetaldehyde. Ethanol + NADP+ <=> Acetaldehyde + NADPH + H+ (R00746, EC 1.1.1.2). Catalysed by alcohol dehydrogenase (NADP+): ACMHDP_01885.
* Acetaldehyde <=> Acetyl-CoA. Acetaldehyde + CoA + NAD+ <=> Acetyl-CoA + NADH + H+ (R00228, EC 1.2.1.10). Catalysed by acetaldehyde dehydrogenase / alcohol dehydrogenase: adhE (ACMHDP_10685).
* Ethanol <=> Acetaldehyde. Ethanol + NAD+ <=> Acetaldehyde + NADH + H+ (R00754, EC 1.1.1.1). Catalysed by acetaldehyde dehydrogenase / alcohol dehydrogenase: adhE.
* (R)-S-Lactoylglutathione => (R)-Lactate. (R)-S-Lactoylglutathione + H2O <=> Glutathione + (R)-Lactate (R01736, EC 3.1.2.6). Catalysed by hydroxyacylglutathione hydrolase: ACMHDP_01930.
* Methylglyoxal <=> (S)-Lactaldehyde. (S)-Lactaldehyde + NADP+ <=> Methylglyoxal + NADPH + H+ (R02260, EC 1.1.1.283). Catalysed by methylglyoxal/glyoxal reductase: ACMHDP_00295.

The pathway described above: Pyruvate metabolism - Enterococcus saccharolyticus
KEGG pathway esy00620
Class: Metabolism > Carbohydrate metabolism

## Modules complete in this genome
* Phosphate acetyltransferase-acetate kinase pathway, acetyl-CoA => acetate (M00579)
